Cell wall organisation > hemicellulose > xyloglucan > modification and degradation > 1,6-alpha-xylosidase
Durio zibethinus, MapMan bin assignment (PLAZA 5.0)

Identifier: 21.2.1.2.5
Parent bin: Cell wall organisation > hemicellulose > xyloglucan > modification and degradation

Genes assigned to this bin (2):
- Duzib251G0431
- Duzib268G0359
